Coenzyme metabolism > iron-sulfur cluster assembly machinery > cytosolic CIA system > assembly phase > electron donor complex
Solanum lycopersicum, MapMan bin assignment (PLAZA 5.0)

Identifier: 7.11.3.1.1
Parent bin: Coenzyme metabolism > iron-sulfur cluster assembly machinery > cytosolic CIA system > assembly phase
Child terms with annotated genes: Coenzyme metabolism > iron-sulfur cluster assembly machinery > cytosolic CIA system > assembly phase > electron donor complex > component DRE2 (2); Coenzyme metabolism > iron-sulfur cluster assembly machinery > cytosolic CIA system > assembly phase > electron donor complex > component TAH18 (1)

Coenzyme metabolism > iron-sulfur cluster assembly machinery > cytosolic CIA system > assembly phase > electron donor complex > component DRE2 (2):
- LOC101253469 (anamorsin homolog)
- LOC101259472 (anamorsin homolog)

Coenzyme metabolism > iron-sulfur cluster assembly machinery > cytosolic CIA system > assembly phase > electron donor complex > component TAH18 (1):
- LOC101246585 (NADPH-dependent diflavin oxidoreductase 1)
